Propanoate metabolism - Thermococcus camini
KEGG pathway tcq00640
Organism: Thermococcus camini (Prokaryotes > Archaea > Methanobacteriota > Thermococcus)
Derived from the reference map by orthology, which does not show that the pathway is active here.
Class: Metabolism > Carbohydrate metabolism

Propanoyl-CoA metabolism, propanoyl-CoA => succinyl-CoA (module M00741, partly present):
Step 1: Propanoyl-CoA => (S)-Methylmalonyl-CoA. Reaction R01859. No gene is listed for this step.
Step 2: (S)-Methylmalonyl-CoA <=> (R)-Methylmalonyl-CoA. (R)-Methylmalonyl-CoA <=> (S)-Methylmalonyl-CoA (R02765, EC 5.1.99.1). Catalysed by methylmalonyl-CoA/ethylmalonyl-CoA epimerase: TIRI35C_1536.
Step 3: (R)-Methylmalonyl-CoA <=> Succinyl-CoA (R00833, EC 5.4.99.2). Catalysed by methylmalonyl-CoA mutase, N-terminal domain: TIRI35C_1578; methylmalonyl-CoA mutase, C-terminal domain: TIRI35C_1538.

Further reactions:
* Propanoate <=> Propanoyl-CoA. ATP + Propanoate + CoA <=> ADP + Orthophosphate + Propanoyl-CoA (R00920, EC 6.2.1.13). Catalysed by acetate---CoA ligase (ADP-forming) subunit alpha: acdAI (TIRI35C_1562), acdAII (TIRI35C_1749), acdAI (TIRI35C_2174); acetate---CoA ligase (ADP-forming) subunit beta: acdBI (TIRI35C_0687).
* Propanoyl-CoA => 2-Oxobutanoate. 2 Oxidized ferredoxin + 2-Oxobutanoate + CoA <=> 2 Reduced ferredoxin + Propanoyl-CoA + CO2 + 2 H+ (R01199, EC 1.2.7.1). Catalysed by pyruvate ferredoxin oxidoreductase alpha subunit: porA (TIRI35C_1964); pyruvate ferredoxin oxidoreductase beta subunit: porB (TIRI35C_1965); pyruvate ferredoxin oxidoreductase delta subunit: porD (TIRI35C_1963); 2-oxoisovalerate/pyruvate ferredoxin oxidoreductase gamma subunit: porG (TIRI35C_1959).
* beta-Alanine <=> 3-Oxopropanoate. beta-Alanine + 2-Oxoglutarate <=> 3-Oxopropanoate + L-Glutamate (R00908, EC 2.6.1.19). Catalysed by 4-aminobutyrate aminotransferase: TIRI35C_0852, TIRI35C_2108.
